Interleukin-27 signaling

Organism: Mus musculus
Source: Reactome R-MMU-9020956; GO: interleukin-27-mediated signaling pathway (GO:0070106)

Inferred computationally, by protein orthology, from the curated human pathway; names of forms and residue numbers follow that pathway's proteins.

PMID: 25861977

Parent pathway: Interleukin-12 family signaling

Steps (the source gives no order; links and order are inferred where one step's product is used by another), forming a cycle whose starting point here is arbitrary:

1. EBI3:CANX binds IL27
IL27 + CANX:EBI3 → CANX:EBI3:IL27
Location: endoplasmic reticulum lumen
Where:
  CANX:EBI3 = complex of CANX, EBI3
  CANX:EBI3:IL27 = complex of IL27, CANX:EBI3
PMID: 12121660, 8551575
Followed by: step 2

2. CANX dissociates from IL27:EBI3
CANX:EBI3:IL27 → CANX + IL27:EBI3
Location: endoplasmic reticulum lumen
Where:
  IL27:EBI3 = complex of IL27, EBI3
PMID: 9342359, 12121660
Followed by: step 3, step 4

3. CANX binds EBI3
CANX + EBI3 → CANX:EBI3
Location: endoplasmic reticulum lumen
PMID: 9342359, 8551575, 8483502
Followed by: step 1
Leads on, in another pathway, to: EBI3:CANX binds IL12A (in Interleukin-35 Signalling)

4. IL27:EBI3 (IL27) is secreted to the extracellular space
IL27:EBI3 [endoplasmic reticulum lumen] → IL27:EBI3 [extracellular region]
PMID: 12121660, 8551575
Followed by: step 5

5. IL27:EBI3 binds IL27RA:IL6ST
IL6ST:JAK1, JAK2, (TYK2) [plasma membrane] + IL27:EBI3 [extracellular region] + IL27RA:JAK1 [plasma membrane] → IL27:EBI3:IL27RA:JAK1:IL6ST:JAK1,JAK2,(TYK2) [plasma membrane]
Inhibited by: Il27ra [extracellular region]
Where:
  IL6ST:JAK1, JAK2, (TYK2) = complex of IL6ST, JAK1, JAK2, (TYK2)
  JAK1, JAK2, (TYK2) = any of JAK1, JAK2, TYK2
  IL27RA:JAK1 = complex of JAK1, IL27RA
  IL27:EBI3:IL27RA:JAK1:IL6ST:JAK1,JAK2,(TYK2) = complex of IL6ST:JAK1, JAK2, (TYK2), IL27:EBI3, IL27RA:JAK1
PMID: 24771852, 27119567, 14764690
Followed by: step 6, step 7

6. Interleukin-27 dissociates from Interleukin-27 receptor
IL27:EBI3:IL27RA:JAK1:IL6ST:JAK1,JAK2,(TYK2) [plasma membrane] → IL6ST:JAK1, JAK2, (TYK2) [plasma membrane] + IL27:EBI3 [extracellular region] + IL27RA:JAK1 [plasma membrane]
Inhibited by: IL27 [extracellular region]
PMID: 27119567
Followed by: step 5

7. JAK1, JAK2, TYK2 in IL27:EBI3:IL27RA:JAK1:IL6ST:(JAK1,JAK2,TYK2) are phosphorylated
IL27:EBI3:IL27RA:JAK1:IL6ST:JAK1,JAK2,(TYK2) [plasma membrane] + 4 ATP [cytosol] → IL27:EBI3:IL27RA:p-JAK1:IL6ST:p-JAK1,p-JAK2,p-TYK2 [plasma membrane] + 4 ADP [cytosol]
Catalysed by: IL27:EBI3:IL27RA:JAK1:IL6ST:JAK1,JAK2,(TYK2) [plasma membrane], transmembrane receptor protein tyrosine kinase activity (EC 2.7.10.1)
Where:
  IL27:EBI3:IL27RA:p-JAK1:IL6ST:p-JAK1,p-JAK2,p-TYK2 = complex of IL6ST:(p-JAK1:p-JAK2:p-TYK2), IL27RA:p-JAK1, IL27:EBI3
  IL6ST:(p-JAK1:p-JAK2:p-TYK2) = complex of IL6ST, p-JAK1:p-JAK2:p-TYK2
  p-JAK1:p-JAK2:p-TYK2 = any of p-JAK2 (Jak2), p-TYK2 (Tyk2), p-JAK1 (Jak1)
  p-JAK2 (Jak2): with phosphorylated residue
  p-TYK2 (Tyk2): with phosphorylated residue
  p-JAK1 (Jak1): with phosphorylated residue
  IL27RA:p-JAK1 = complex of p-JAK1 (Jak1), IL27RA
PMID: 12734330, 18389480
Followed by: step 8

8. IL27RA and IL6ST are phosphorylated after IL27:IL27 receptor interaction and JAK's phosphorylation
IL27:EBI3:IL27RA:p-JAK1:IL6ST:p-JAK1,p-JAK2,p-TYK2 [plasma membrane] + 2 ATP [cytosol] → 2 ADP [cytosol] + IL27:EBI3:p-Y611-IL27RA:p-JAK1:p-Y-IL6ST:p-JAK1,p-JAK2,p-TYK2 [plasma membrane]
Catalysed by: IL27:EBI3:IL27RA:p-JAK1:IL6ST:p-JAK1,p-JAK2,p-TYK2 [plasma membrane], transmembrane receptor protein tyrosine kinase activity (EC 2.7.10.1)
Where:
  IL27:EBI3:p-Y611-IL27RA:p-JAK1:p-Y-IL6ST:p-JAK1,p-JAK2,p-TYK2 = complex of p-Y-IL6ST:p-JAK1,p-JAK2,p-TYK2, IL27:EBI3, p-Y611-IL27RA:p-JAK1
  p-Y-IL6ST:p-JAK1,p-JAK2,p-TYK2 = complex of p-JAK1:p-JAK2:p-TYK2, phospho-Il6st {O4'-phospho-L-tyrosine}
  p-Y611-IL27RA:p-JAK1 = complex of p-JAK1 (Jak1), phospho-Il27ra
  phospho-Il27ra: with O4'-phospho-L-tyrosine at 611
PMID: 12734330, 11983158, 14764690, 18389480
Followed by: step 9

9. STAT1, STAT3 bind p-Y611-IL27RA from Interleukin-27:Interleukin-27 receptor complex
STAT1 [cytosol] + STAT3 [cytosol] + IL27:EBI3:p-Y611-IL27RA:p-JAK1:p-Y-IL6ST:p-JAK1,p-JAK2,p-TYK2 [plasma membrane] → IL27:EBI3:p-Y611-IL27RA:p-JAK1:p-Y-IL6ST:p-JAK1,p-JAK2,p-Y-TYK2:STAT1:STAT3 [plasma membrane]
Where:
  IL27:EBI3:p-Y611-IL27RA:p-JAK1:p-Y-IL6ST:p-JAK1,p-JAK2,p-Y-TYK2:STAT1:STAT3 = complex of STAT1, STAT3, IL27:EBI3:p-Y611-IL27RA:p-JAK1:p-Y-IL6ST:p-JAK1,p-JAK2,p-TYK2
PMID: 14565860, 12734330
Followed by: step 10

10. STAT3 and STAT1 are phosphorylated by JAKs after IL27:IL27R interaction
2 ATP [cytosol] + IL27:EBI3:p-Y611-IL27RA:p-JAK1:p-Y-IL6ST:p-JAK1,p-JAK2,p-Y-TYK2:STAT1:STAT3 [plasma membrane] → 2 ADP [cytosol] + p-Y701-STAT1:p-Y705-STAT3:IL27:EBI3:p-Y611-IL27RA:p-JAK1:p-Y-IL6ST:p-JAK1,p-JAK2,p-TYK2 [plasma membrane]
Catalysed by: IL27:EBI3:p-Y611-IL27RA:p-JAK1:p-Y-IL6ST:p-JAK1,p-JAK2,p-Y-TYK2:STAT1:STAT3 [plasma membrane], transmembrane receptor protein tyrosine kinase activity (EC 2.7.10.1)
Where:
  p-Y701-STAT1:p-Y705-STAT3:IL27:EBI3:p-Y611-IL27RA:p-JAK1:p-Y-IL6ST:p-JAK1,p-JAK2,p-TYK2 = complex of phospho-Stat3(1-770) {O4'-phospho-L-tyrosine at 705}, phospho-Stat1(1-750) {O4'-phospho-L-tyrosine at 701}, p-Y-IL6ST:p-JAK1,p-JAK2,p-TYK2, IL27:EBI3, p-Y611-IL27RA:p-JAK1
PMID: 18292512, 14565860, 18389480
Followed by: step 11

11. p-Y701-STAT1 and p-Y705-STAT3 dissociate from IL27:IL27 receptor
p-Y701-STAT1:p-Y705-STAT3:IL27:EBI3:p-Y611-IL27RA:p-JAK1:p-Y-IL6ST:p-JAK1,p-JAK2,p-TYK2 [plasma membrane] → phospho-Stat3(1-770) {O4'-phospho-L-tyrosine at 705} [cytosol] + phospho-Stat1(1-750) {O4'-phospho-L-tyrosine at 701} [cytosol] + IL27:EBI3:p-Y611-IL27RA:p-JAK1:p-Y-IL6ST:p-JAK1,p-JAK2,p-Y-TYK2:STAT1:STAT3 [plasma membrane]
PMID: 22306691, 18389480
Followed by: step 10, step 12

12. p-STAT1 binds p-STAT3
phospho-Stat3(1-770) {O4'-phospho-L-tyrosine at 705} + phospho-Stat1(1-750) {O4'-phospho-L-tyrosine at 701} → p-Y701-STAT1: p-Y-705-STAT3
Location: cytosol
Where:
  p-Y701-STAT1: p-Y-705-STAT3 = complex of phospho-Stat3(1-770) {O4'-phospho-L-tyrosine at 705}, phospho-Stat1(1-750) {O4'-phospho-L-tyrosine at 701}
PMID: 25992861, 20519510, 14764690
Followed by: step 13

13. p-Y701-STAT1:p-Y705-STAT3 translocates to the nucleus
p-Y701-STAT1: p-Y-705-STAT3 [cytosol] → p-Y701-STAT1:p-Y705-STAT3 [nucleoplasm]
Where:
  p-Y701-STAT1:p-Y705-STAT3 = complex of phospho-Stat3(1-770) {O4'-phospho-L-tyrosine at 705}, phospho-Stat1(1-750) {O4'-phospho-L-tyrosine at 701}
PMID: 25992861, 20519510

14. IL27 binds CRLF1
IL27 + CRLF1 → CRLF1:IL27
Location: cytosol
Where:
  CRLF1:IL27 = complex of IL27, CRLF1
PMID: 19933857
Followed by: step 15

15. CRLF1:IL27 translocates to the extracellular region
CRLF1:IL27 [cytosol] → CRLF1:IL27 [extracellular region]
PMID: 19933857

16. IL27RA dimerizes
2 IL27RA → 2xIL27RA
Location: plasma membrane
Where:
  2xIL27RA = complex of 2 IL27RA
PMID: 21631431, 20363735

Genes (11): Canx, Crlf1, Ebi3, Il27, Il27ra, Il6st, Jak1, Jak2, Stat1, Stat3, Tyk2